# Alcoholic liver disease - Mastomys coucha (southern multimammate mouse)
KEGG pathway mcoc04936
Organism: Mastomys coucha (southern multimammate mouse) (Eukaryotes > Animals > Mammals > Rodents)
The steps and any description are KEGG's general ones. This genome's genes are matched to them by orthology.
Class: Human Diseases > Endocrine and metabolic disease

Alcoholic liver disease (ALD) refers to the damages to the liver and its functions due to alcohol overconsumption. It ranges from simple steatosis to steatohepatitis, cirrhosis, and even hepatocellular carcinoma. Alcohol consumption promotes liver inflammation by increasing the translocation of gut-derived endotoxins to the portal circulation and activating Kupffer cells to produce TNF-alpha through the LPS/Toll like receptor (TLR) 4 pathways. TNF-alpha induces hepatocellular damage. When alcohol intake is chronic and heavy, steatosis is caused via generation of acetaldehyde, reactive oxygen species (ROS) and ER stress. ROS inhibits key hepatic transcriptional regulators such as AMP-activated kinase (AMPK) and peroxisome proliferator-activated receptor alpha (PPAR-alpha), which are responsible for fatty acid oxidation and export via ACC and CPT-1. The blockade of AMPK also leads to overexpression of SREBP-1, resulting in an increase of de novo lipogenesis. Moreover, excessive intracellular ROS production induced by ethanol and its metabolite have a critical role in ethanol-induced apoptosis, which may be the critical process in the exacerbation of ALD. It is inferred that the apoptotic signal derived from ROS that was produced by NOX, is mainly transduced through the JNK and p38 MAPK pathways.

Interactions and regulation (reference wiring, genes placed by orthology):
- Key: -> activation, -| inhibition, => induced expression, =| repressed expression, --- binding, -+- dissociation, ..> indirect effect, -/- lost interaction, ... state change.
- C2 -> C3
- C3 -> C3ar1
- C3ar1 -> Nfkb1/Rela (indirect effect)
- Nfkb1/Rela -/- Nfkbia
- Nfkb1/Rela => Tnf; Il1b; Il6; Il12a/Il12b; 116104586 [IL8]
- C4a -> C3
- 116090054 [C5] -> C5ar1
- C5ar1 -> Nfkb1/Rela (indirect effect)
- Cd14 -> Tlr4
- Tlr4 -> the complex of Myd88 + Tirap
- Ethanol -> C1qb/116095616 [C1QA]
- Ethanol -> Il17a (indirect effect)
- Il17a -> the complex of Il17ra + Il17rc
- the complex of Il17ra + Il17rc -> Nfkbia (indirect effect)
- the complex of Ly96 + Tlr4 -> Ticam1
- Ticam1 -> the complex of Traf3 + Traf6
- Myd88 -> the complex of Irak1 + Irak4
- the complex of Irak1 + Irak4 -> Traf6
- Traf6 -> the complex of Map3k7 + Tab1 + Tab2
- the complex of Map3k7 + Tab1 + Tab2 -> Chuk/Ikbkb/Ikbkg (phosphorylation)
- Chuk/Ikbkb/Ikbkg phosphorylates Nfkbia
- Traf3 -> the complex of Tbk1 + Ikbke
- the complex of Tbk1 + Ikbke -> Irf3 (phosphorylation)
- Irf3 => 116095401 [IFNA] group (116095401 [IFNA], 116095403 [IFNA], 116095406 [IFNA], 116095408 [IFNA], 116095410 [IFNA], 116095416 [IFNA], 116095417 [IFNA], 116095418 [IFNA], 116095419 [IFNA], 116095420 [IFNA], 116095421 [IFNA], 116096218 [IFNA]); Ifnb1
- Nfkb1/Rela => 116070642 [CXCL1_2_3]/116070643 [CXCL1_2_3]/116070644 [CXCL1_2_3]
- Faslg -> Fas
- Fas -> Fadd
- Fadd -> Casp8
- Casp8 -> Casp3
- Tnf -> Tnfrsf1a
- Tnfrsf1a -> the complex of Fadd + Tradd; the complex of Ripk1 + Tradd
- Tnfrsf1a -> Srebf1 (indirect effect)
- the complex of Fadd + Tradd -> Casp8
- the complex of Ripk1 + Tradd -> the complex of Map3k7 + Tab3 + Tab2
- the complex of Map3k7 + Tab3 + Tab2 -> Chuk/Ikbkb/Ikbkg (phosphorylation)
- Srebf1 -> Srebf1 (indirect effect)
- Srebf1 => Fasn; Acaca; 116101180 [SCD] group (116101180 [SCD], 116103891 [SCD], 116103894 [SCD], 116103895 [SCD]); Lpin1/Lpin2/Lpin3
- Tra2b/Tra2a -> Lpin1/Lpin2/Lpin3
- Lpin1/Lpin2/Lpin3 -> the complex of Ppara + Ppargc1a
- Lpin1/Lpin2/Lpin3 -| Srebf1
- the complex of Ppara + Ppargc1a => Cpt1a; Acadvl; Acadm; Acox3/Acox1; Fabp1
- Adipoq -> Adipor2/Adipor1
- Adipor2/Adipor1 -> Calcium cation (indirect effect)
- Calcium cation -> Camkk2
- Camkk2 -> Prkaa1 group (Prkaa1, Prkaa2, Prkab1, Prkab2, Prkag1, Prkag3, Prkag2) (phosphorylation)
- Prkaa1 group -> Ppargc1a; Mlycd (phosphorylation)
- Prkaa1 group -| Acacb; Acaca (phosphorylation)
- Prkaa1 group -> NAD+
- Prkaa1 group -| Srebf1 (indirect effect)
- NAD+ -> Sirt1
- Ethanol -| Adipor2/Adipor1; Prkaa1 group (indirect effect)
- Ethanol -> Nox4
- Nox4 -> Reactive oxygen species
- Reactive oxygen species -| Akt1/Akt2/Akt3
- Reactive oxygen species -> Map3k5; Map2k3/Map2k6; Map3k14
- Map3k5 -> Map2k4/Map2k7
- Map2k4/Map2k7 -> Mapk10/Mapk9/Mapk8 (phosphorylation)
- Akt1/Akt2/Akt3 -> Ctnnb1 (phosphorylation)
- Akt1/Akt2/Akt3 -| Gsk3b (phosphorylation)
- Gsk3b -| Ctnnb1 (phosphorylation)
- Ctnnb1 -> Tcf7 group (Tcf7, Tcf7l1, Tcf7l2, Lef1)
- Tcf7 group => Ccnd1
- Map2k3/Map2k6 -> Mapk13 group (Mapk13, Mapk14, Mapk11, Mapk12)
- Map3k14 -> Chuk/Ikbkb/Ikbkg
- Nfkbia -/- Rela/Nfkb1
- Acetaldehyde -| Prkaa1 group (indirect effect)
- Malonyl-CoA -| Cpt1a/Cpt1b/Cpt1c
- Reactive oxygen species -| Prkaa1 group (indirect effect)

Genes:
- 116093847: alcohol dehydrogenase class-3 [K00121; EC 1.1.1.284, 1.1.1.1]
- Aldh2 (116068346): aldehyde dehydrogenase, mitochondrial [K00128; EC 1.2.1.3]
- Aldh3a2 (116077574): aldehyde dehydrogenase family 3 member A2 isoform X1 [K00128; EC 1.2.1.3]
- Aldh1b1 (116095947): aldehyde dehydrogenase X, mitochondrial [K00128; EC 1.2.1.3]
- Aldh16a1 (116102174): aldehyde dehydrogenase family 16 member A1 isoform X1 [K00128; EC 1.2.1.3]
- Aldh9a1 (116103062): 4-trimethylaminobutyraldehyde dehydrogenase [K00149; EC 1.2.1.47, 1.2.1.3]
- Acox3 (116070309): peroxisomal acyl-coenzyme A oxidase 3 [K00232; EC 1.3.3.6]
- Acox1 (116077322): peroxisomal acyl-coenzyme A oxidase 1 isoform X1 [K00232; EC 1.3.3.6]
- Acadm (116093965): medium-chain specific acyl-CoA dehydrogenase, mitochondrial [K00249; EC 1.3.8.7]
- 116101180: acyl-CoA desaturase 4 [K00507; EC 1.14.19.1]
- 116103891: acyl-CoA desaturase 3 [K00507; EC 1.14.19.1]
- 116103894: acyl-CoA desaturase 2 [K00507; EC 1.14.19.1]
- 116103895: acyl-CoA desaturase 1 [K00507; EC 1.14.19.1]
- Fasn (116079118): fatty acid synthase [K00665; EC 2.3.1.85]
- C2 (116075350): complement C2 isoform X1 [K01332; EC 3.4.21.43]
- Mlycd (116070265): malonyl-CoA decarboxylase, mitochondrial [K01578; EC 4.1.1.9]
- Acacb (116068218): acetyl-CoA carboxylase 2 isoform X1 [K01946; EC 6.4.1.2, 6.3.4.14, 2.1.3.15]
- Ctnnb1 (116073724): catenin beta-1 [K02105]
- Casp3 (116069240): caspase-3 [K02187; EC 3.4.22.56]
- Fadd (116103283): FAS-associated death domain protein [K02373]
- Nfkb1 (116093825): nuclear factor NF-kappa-B p105 subunit isoform X1 [K02580]
- Tcf7 (116077224): transcription factor 7 isoform X1 [K02620]
- Ripk1 (116082569): receptor-interacting serine/threonine-protein kinase 1 [K02861; EC 2.7.11.1]
- Gsk3b (116085894): glycogen synthase kinase-3 beta isoform X1 [K03083; EC 2.7.11.26]
- Tnf (116074547): tumor necrosis factor isoform X1 [K03156]
- Tnfrsf1a (116099614): tumor necrosis factor receptor superfamily member 1A [K03158]
- Tradd (116070032): tumor necrosis factor receptor type 1-associated DEATH domain protein [K03171]
- Traf3 (116080944): TNF receptor-associated factor 3 [K03174]
- Traf6 (116090551): TNF receptor-associated factor 6 isoform X1 [K03175; EC 2.3.2.27]
- 116095616: complement C1q subcomponent subunit A [K03986]
- C1qb (116095787): complement C1q subcomponent subunit B [K03987]
- C4a (116074977): complement C4-A [K03989]
- C3 (116075112): complement C3 [K03990]
- 116090054: complement component 5 [K03994]
- C3ar1 (116099551): C3a anaphylatoxin chemotactic receptor [K04009]
- C5ar1 (116100387): C5a anaphylatoxin chemotactic receptor 1 [K04010]
- Faslg (116070785): tumor necrosis factor ligand superfamily member 6 [K04389]
- Fas (116103761): tumor necrosis factor receptor superfamily member 6 [K04390]
- Cd14 (116087597): monocyte differentiation antigen CD14 [K04391]
- Casp8 (116088467): caspase-8 [K04398; EC 3.4.22.61]
- Tab1 (116076094): TGF-beta-activated kinase 1 and MAP3K7-binding protein 1 [K04403]
- Tab2 (116097745): TGF-beta-activated kinase 1 and MAP3K7-binding protein 2 [K04404]
- Map3k5 (116097922): mitogen-activated protein kinase kinase kinase 5 [K04426; EC 2.7.11.25]
- Map3k7 (116088003): mitogen-activated protein kinase kinase kinase 7 isoform X1 [K04427; EC 2.7.11.25]
- Map2k4 (116079018): dual specificity mitogen-activated protein kinase kinase 4 isoform X1 [K04430; EC 2.7.12.2]
- Map2k7 (116068848): dual specificity mitogen-activated protein kinase kinase 7 isoform X1 [K04431; EC 2.7.12.2]
- Map2k3 (116077938): dual specificity mitogen-activated protein kinase kinase 3 isoform X1 [K04432; EC 2.7.12.2]
- Map2k6 (116079135): dual specificity mitogen-activated protein kinase kinase 6 isoform X1 [K04433; EC 2.7.12.2]
- Mapk10 (116067982): mitogen-activated protein kinase 10 isoform X1 [K04440; EC 2.7.11.24]
- Mapk9 (116076765): mitogen-activated protein kinase 9 isoform X1 [K04440; EC 2.7.11.24]
- Mapk8 (116085336): mitogen-activated protein kinase 8 isoform X1 [K04440; EC 2.7.11.24]
- Mapk13 (116075101): mitogen-activated protein kinase 13 [K04441; EC 2.7.11.24]
- Mapk14 (116075516): mitogen-activated protein kinase 14 isoform X1 [K04441; EC 2.7.11.24]
- Mapk11 (116077765): mitogen-activated protein kinase 11 isoform X1 [K04441; EC 2.7.11.24]
- Mapk12 (116077791): mitogen-activated protein kinase 12 isoform X1 [K04441; EC 2.7.11.24]
- Akt1 (116079779): RAC-alpha serine/threonine-protein kinase [K04456; EC 2.7.11.1]
- Akt2 (116101889): RAC-beta serine/threonine-protein kinase [K04456; EC 2.7.11.1]
- Akt3 (116104026): RAC-gamma serine/threonine-protein kinase isoform X1 [K04456; EC 2.7.11.1]
- Map3k14 (116079161): mitogen-activated protein kinase kinase kinase 14 [K04466; EC 2.7.11.25]
- Chuk (116103881): inhibitor of nuclear factor kappa-B kinase subunit alpha isoform X1 [K04467; EC 2.7.11.10]
- Tcf7l1 (116099088): transcription factor 7-like 1 isoform X1 [K04490]
- Tcf7l2 (116104020): transcription factor 7-like 2 isoform X1 [K04491]
- Lef1 (116093789): lymphoid enhancer-binding factor 1 isoform X1 [K04492]
- Ccnd1 (116103285): G1/S-specific cyclin-D1 isoform X1 [K04503]
- Il1b (116090916): interleukin-1 beta [K04519]
- Myd88 (116073051): myeloid differentiation primary response protein MyD88 [K04729]
- Irak1 (116086115): interleukin-1 receptor-associated kinase 1 isoform X1 [K04730; EC 2.7.11.1]
- Irak4 (116078433): interleukin-1 receptor-associated kinase 4 [K04733; EC 2.7.11.1]
- Nfkbia (116080443): NF-kappa-B inhibitor alpha [K04734]
- Rela (116103403): transcription factor p65 isoform X1 [K04735]
- Il17ra (116099509): interleukin-17 receptor A isoform X1 [K05164]
- Il17rc (116099401): interleukin-17 receptor C isoform X1 [K05166]
- Lbp (116091305): lipopolysaccharide-binding protein [K05399]
- Ly96 (116088210): lymphocyte antigen 96 isoform X1 [K05400]
- Tirap (116073400): toll/interleukin-1 receptor domain-containing adapter protein isoform X1 [K05403]
- Il6 (116097436): interleukin-6 [K05405]
- Il12a (116094048): interleukin-12 subunit alpha [K05406]
- Tbk1 (116076589): serine/threonine-protein kinase TBK1 [K05410; EC 2.7.11.10]
- Irf3 (116102161): interferon regulatory factor 3 isoform X1 [K05411]
- 116095401: interferon alpha [K05414]
- 116095403: interferon alpha [K05414]
- 116095406: interferon alpha [K05414]
- 116095408: interferon alpha [K05414]
- 116095410: interferon alpha [K05414]
- 116095416: interferon alpha-1-like [K05414]
- 116095417: interferon alpha [K05414]
- 116095418: interferon alpha [K05414]
- 116095419: interferon alpha [K05414]
- 116095420: interferon alpha [K05414]
- 116095421: interferon alpha [K05414]
- 116096218: interferon alpha [K05414]
- Ifnb1 (116095400): interferon beta [K05415]
- Il12b (116077653): interleukin-12 subunit beta [K05425]
- Il17a (116089088): interleukin-17A [K05489]
- 116070642: C-X-C motif chemokine 1/2/3 [K05505]
- 116070643: C-X-C motif chemokine 1/2/3 [K05505]
- 116070644: C-X-C motif chemokine 1/2/3 [K05505]
- Ticam1 (116075485): TIR domain-containing adapter molecule 1 isoform X1 [K05842]
- Srebf1 (116077631): sterol regulatory element-binding protein 1 isoform X1 [K07197]
- Prkaa1 (116083203): 5'-AMP-activated protein kinase catalytic subunit alpha-1 isoform X1 [K07198; EC 2.7.11.31]
- Prkaa2 (116096329): 5'-AMP-activated protein kinase catalytic subunit alpha-2 [K07198; EC 2.7.11.31]
- Prkab1 (116068264): 5'-AMP-activated protein kinase subunit beta-1 [K07199]
- Prkab2 (116093481): 5'-AMP-activated protein kinase subunit beta-2 isoform X1 [K07199]
- Prkag1 (116079191): 5'-AMP-activated protein kinase subunit gamma-1 isoform X1 [K07200]
- Prkag3 (116088583): 5'-AMP-activated protein kinase subunit gamma-3 isoform X1 [K07200]
- Prkag2 (116097568): 5'-AMP-activated protein kinase subunit gamma-2 isoform X1 [K07200]
- Foxo1 (116094452): forkhead box protein O1 [K07201]
- Ppargc1a (116070819): peroxisome proliferator-activated receptor gamma coactivator 1-alpha isoform X1 [K07202]
- Ikbkb (116069014): inhibitor of nuclear factor kappa-B kinase subunit beta [K07209; EC 2.7.11.10]
- Ikbkg (116086280): NF-kappa-B essential modulator isoform X1 [K07210]
- Ikbke (116098877): inhibitor of nuclear factor kappa-B kinase subunit epsilon [K07211; EC 2.7.11.10]
- Ppara (116077376): peroxisome proliferator-activated receptor alpha [K07294]
- Adipoq (116085752): adiponectin isoform X1 [K07296]
- Adipor2 (116099493): adiponectin receptor protein 2 [K07297]
- Adipor1 (116099520): adiponectin receptor protein 1 [K07297]
- Camkk2 (116068376): calcium/calmodulin-dependent protein kinase kinase 2 isoform X1 [K07359; EC 2.7.11.17]
- 116103187: cytochrome P450 family 2 subfamily E1 [K07415; EC 1.14.14.-]
- Fabp1 (116098175): fatty acid-binding protein 1, liver [K08750]
- Cpt1a (116103290): carnitine O-palmitoyltransferase 1, liver isoform [K08765; EC 2.3.1.21]
- Foxo3 (116075286): forkhead box protein O3 [K09408]
- Acadvl (116079063): very long-chain specific acyl-CoA dehydrogenase, mitochondrial [K09479; EC 1.3.8.9]
- 116104586: interleukin 8 [K10030]
- Tlr4 (116096145): toll-like receptor 4 [K10160]
- Acaca (116076883): acetyl-CoA carboxylase 1 isoform X1 [K11262; EC 6.4.1.2, 6.3.4.14, 2.1.3.15]
- Sirt1 (116075265): NAD-dependent protein deacetylase sirtuin-1 isoform X1 [K11411; EC 2.3.1.286]
- Tab3 (116086620): TGF-beta-activated kinase 1 and MAP3K7-binding protein 3 isoform X1 [K12793]
- Tra2b (116085746): transformer-2 protein homolog beta isoform X1 [K12897]
- Tra2a (116098876): transformer-2 protein homolog alpha isoform X1 [K12897]
- Adh1c (116093846): alcohol dehydrogenase 1C [K13951; EC 1.1.1.1]
- Adh7 (116094349): all-trans-retinol dehydrogenase [NAD(+)] ADH7 [K13951; EC 1.1.1.1]
- 116094354: alcohol dehydrogenase 6-like [K13952; EC 1.1.1.1]
- 116094355: all-trans-retinol dehydrogenase [NAD(+)] ADH4 [K13980; EC 1.1.1.1]
- Aldh7a1 (116087179): alpha-aminoadipic semialdehyde dehydrogenase isoform X1 [K14085; EC 1.2.1.31, 1.2.1.8, 1.2.1.3]
- Lpin1 (116079783): phosphatidate phosphatase LPIN1 isoform X1 [K15728; EC 3.1.3.4]
- Lpin2 (116088895): phosphatidate phosphatase LPIN2 isoform X1 [K15728; EC 3.1.3.4]
- Lpin3 (116091323): phosphatidate phosphatase LPIN3 isoform X1 [K15728; EC 3.1.3.4]
- Cpt1b (116078025): carnitine O-palmitoyltransferase 1, muscle isoform [K19523; EC 2.3.1.21]
- Cpt1c (116102159): carnitine O-palmitoyltransferase 1, brain isoform isoform X1 [K19524; EC 2.3.1.21]
- Nox4 (116102532): NADPH oxidase 4 isoform X1 [K21423; EC 1.6.3.-]
